A KEGG organism pathway
Organism: Listeria seeligeri (Prokaryotes > Bacteria > Bacilli > Listeria)
Projected from a reference pathway through KEGG orthologs, so not all of it need apply to this organism.

Reactions
- UDP-N-acetyl-alpha-D-glucosamine => UDP-N-acetyl-3-(1-carboxyvinyl)-D-glucosamine. Phosphoenolpyruvate + UDP-N-acetyl-alpha-D-glucosamine <=> UDP-N-acetyl-3-(1-carboxyvinyl)-D-glucosamine + Orthophosphate (R00660, EC 2.5.1.7). Catalysed by UDP-N-acetylglucosamine 1-carboxyvinyltransferase: murZ (lse_2458), murA (lse_2426).
- UDP-N-acetyl-3-(1-carboxyvinyl)-D-glucosamine => UDP-N-acetylmuramate. UDP-N-acetylmuramate + NAD+ <=> UDP-N-acetyl-3-(1-carboxyvinyl)-D-glucosamine + NADH + H+ (R03191, EC 1.3.1.98). Catalysed by UDP-N-acetylmuramate dehydrogenase: murB (lse_1339).
- UDP-N-acetylmuramate => UDP-N-acetylmuramoyl-L-alanine. ATP + UDP-N-acetylmuramate + L-Alanine <=> ADP + Orthophosphate + UDP-N-acetylmuramoyl-L-alanine (R03193, EC 6.3.2.8). Catalysed by UDP-N-acetylmuramate--alanine ligase: murC (lse_1520).
- UDP-N-acetylmuramoyl-L-alanine => UDP-N-acetylmuramoyl-L-alanyl-D-glutamate. ATP + UDP-N-acetylmuramoyl-L-alanine + D-Glutamate <=> ADP + Orthophosphate + UDP-N-acetylmuramoyl-L-alanyl-D-glutamate (R02783, EC 6.3.2.9). Catalysed by UDP-N-acetylmuramoylalanine--D-glutamate ligase: murD (lse_2016).
- UDP-N-acetylmuramoyl-L-alanyl-gamma-D-glutamyl-L-lysine + D-Alanyl-D-alanine => UDPMurNAc(oyl-L-Ala-D-gamma-Glu-L-Lys-D-Ala-D-Ala). ATP + UDP-N-acetylmuramoyl-L-alanyl-gamma-D-glutamyl-L-lysine + D-Alanyl-D-alanine <=> ADP + Orthophosphate + UDPMurNAc(oyl-L-Ala-D-gamma-Glu-L-Lys-D-Ala-D-Ala) (R04573, EC 6.3.2.10). Catalysed by UDP-N-acetylmuramoyl-tripeptide--D-alanyl-D-alanine ligase: murF (lse_0756).
- UDPMurNAc(oyl-L-Ala-D-gamma-Glu-L-Lys-D-Ala-D-Ala) + di-trans,poly-cis-Undecaprenyl phosphate => MurAc(oyl-L-Ala-D-gamma-Glu-L-Lys-D-Ala-D-Ala)-diphospho-undecaprenol. UDPMurNAc(oyl-L-Ala-D-gamma-Glu-L-Lys-D-Ala-D-Ala) + di-trans,poly-cis-Undecaprenyl phosphate <=> UMP + MurAc(oyl-L-Ala-D-gamma-Glu-L-Lys-D-Ala-D-Ala)-diphospho-undecaprenol (R05629, EC 2.7.8.13). Catalysed by phospho-N-acetylmuramoyl-pentapeptide-transferase: mraY (lse_2017).
- MurAc(oyl-L-Ala-D-gamma-Glu-L-Lys-D-Ala-D-Ala)-diphospho-undecaprenol => Undecaprenyl-diphospho-N-acetylmuramoyl-(N-acetylglucosamine)-L-alanyl-gamma-D-glutamyl-L-lysyl-D-alanyl-D-alanine. MurAc(oyl-L-Ala-D-gamma-Glu-L-Lys-D-Ala-D-Ala)-diphospho-undecaprenol + UDP-N-acetyl-alpha-D-glucosamine <=> Undecaprenyl-diphospho-N-acetylmuramoyl-(N-acetylglucosamine)-L-alanyl-gamma-D-glutamyl-L-lysyl-D-alanyl-D-alanine + UDP (R05662, EC 2.4.1.227). Catalysed by UDP-N-acetylglucosamine--N-acetylmuramyl-(pentapeptide) pyrophosphoryl-undecaprenol N-acetylglucosamine transferase: murG (lse_2015).
- UDP-N-acetylmuramoyl-L-alanyl-D-glutamate => UDP-N-acetylmuramoyl-L-alanyl-gamma-D-glutamyl-meso-2,6-diaminopimelate. ATP + UDP-N-acetylmuramoyl-L-alanyl-D-glutamate + meso-2,6-Diaminoheptanedioate <=> ADP + Orthophosphate + UDP-N-acetylmuramoyl-L-alanyl-gamma-D-glutamyl-meso-2,6-diaminopimelate (R02788, EC 6.3.2.13). Catalysed by UDP-N-acetylmuramoyl-L-alanyl-D-glutamate--2,6-diaminopimelate ligase: murE (lse_2018).
- UDP-N-acetylmuramoyl-L-alanyl-gamma-D-glutamyl-meso-2,6-diaminopimelate + D-Alanyl-D-alanine => UDP-N-acetylmuramoyl-L-alanyl-D-glutamyl-6-carboxy-L-lysyl-D-alanyl-D-alanine. ATP + UDP-N-acetylmuramoyl-L-alanyl-gamma-D-glutamyl-meso-2,6-diaminopimelate + D-Alanyl-D-alanine <=> ADP + Orthophosphate + UDP-N-acetylmuramoyl-L-alanyl-D-glutamyl-6-carboxy-L-lysyl-D-alanyl-D-alanine (R04617, EC 6.3.2.10). Catalysed by UDP-N-acetylmuramoyl-tripeptide--D-alanyl-D-alanine ligase: murF.
- UDP-N-acetylmuramoyl-L-alanyl-D-glutamyl-6-carboxy-L-lysyl-D-alanyl-D-alanine + di-trans,poly-cis-Undecaprenyl phosphate => Undecaprenyl-diphospho-N-acetylmuramoyl-L-alanyl-D-glutamyl-meso-2,6-diaminopimeloyl-D-alanyl-D-alanine. UDP-N-acetylmuramoyl-L-alanyl-D-glutamyl-6-carboxy-L-lysyl-D-alanyl-D-alanine + di-trans,poly-cis-Undecaprenyl phosphate <=> UMP + Undecaprenyl-diphospho-N-acetylmuramoyl-L-alanyl-D-glutamyl-meso-2,6-diaminopimeloyl-D-alanyl-D-alanine (R05630, EC 2.7.8.13). Catalysed by phospho-N-acetylmuramoyl-pentapeptide-transferase: mraY.
- Undecaprenyl-diphospho-N-acetylmuramoyl-L-alanyl-D-glutamyl-meso-2,6-diaminopimeloyl-D-alanyl-D-alanine => Undecaprenyl-diphospho-N-acetylmuramoyl-(N-acetylglucosamine)-L-alanyl-D-glutamyl-meso-2,6-diaminopimeloyl-D-alanyl-D-alanine. Undecaprenyl-diphospho-N-acetylmuramoyl-L-alanyl-D-glutamyl-meso-2,6-diaminopimeloyl-D-alanyl-D-alanine + UDP-N-acetyl-alpha-D-glucosamine <=> Undecaprenyl-diphospho-N-acetylmuramoyl-(N-acetylglucosamine)-L-alanyl-D-glutamyl-meso-2,6-diaminopimeloyl-D-alanyl-D-alanine + UDP (R05032, EC 2.4.1.227). Catalysed by UDP-N-acetylglucosamine--N-acetylmuramyl-(pentapeptide) pyrophosphoryl-undecaprenol N-acetylglucosamine transferase: murG.
- UDP-N-acetyl-3-(1-carboxyvinyl)-D-glucosamine => UDP-N-acetylmuramate. UDP-N-acetylmuramate + NADP+ <=> UDP-N-acetyl-3-(1-carboxyvinyl)-D-glucosamine + NADPH + H+ (R03192, EC 1.3.1.98). Catalysed by UDP-N-acetylmuramate dehydrogenase: murB.
- D-Alanine <=> D-Alanyl-D-alanine. ATP + 2 D-Alanine <=> ADP + Orthophosphate + D-Alanyl-D-alanine (R01150, EC 6.3.2.4). Catalysed by D-alanine-D-alanine ligase: ddlA (lse_0755).
- di-trans,poly-cis-Undecaprenol => di-trans,poly-cis-Undecaprenyl phosphate. ATP + di-trans,poly-cis-Undecaprenol <=> ADP + di-trans,poly-cis-Undecaprenyl phosphate (R05626, EC 2.7.1.66). Catalysed by undecaprenol kinase: dgkA (lse_1381).
- trans,trans-Farnesyl diphosphate => di-trans,poly-cis-Undecaprenyl diphosphate. trans,trans-Farnesyl diphosphate + 8 Isopentenyl diphosphate <=> di-trans,poly-cis-Undecaprenyl diphosphate + 8 Diphosphate (R06447, EC 2.5.1.31). Catalysed by undecaprenyl diphosphate synthase: uppS (lse_1231).
- di-trans,poly-cis-Undecaprenyl diphosphate => di-trans,poly-cis-Undecaprenyl phosphate. di-trans,poly-cis-Undecaprenyl diphosphate + H2O <=> di-trans,poly-cis-Undecaprenyl phosphate + Orthophosphate (R05627, EC 3.6.1.27). Catalysed by undecaprenyl-diphosphatase: lse_1544, lse_1999.

Other genes on the map
- pbpA (lse_1876): penicillin-binding protein [K05366; EC 2.4.99.28, 3.4.16.4]
- lse_2209: penicillin-binding protein [K12555; EC 2.4.99.28, 3.4.16.4]
- pbpB (lse_2019): penicillin-binding protein [K08724]
- lse_1357: penicillin-binding transpeptidase domain protein [K21465]
- lse_2666: unnamed protein product [K07258; EC 3.4.16.4]
- lse_1835: D-alanyl-D-alanine carboxypeptidase, putative [K07260; EC 3.4.17.14]

This pathway is Peptidoglycan biosynthesis - Listeria seeligeri.
KEGG pathway lsg00550
Class: Metabolism > Glycan biosynthesis and metabolism
